Organism: Halogeometricum rufum. Proteins placed by automatic annotation (unreviewed entries).

Sub-pathway: UDP-alpha-D-glucuronate from UDP-alpha-D-glucose
Step 1 of 1: UDP-glucose 6-dehydrogenase (EC 1.1.1.22). Genes: SAMN04487947_1945 (A0A1I6H174)
  UDP-alpha-D-glucose + 2 NAD(+) + H2O = UDP-alpha-D-glucuronate + 2 NADH + 3 H(+) [RHEA:23596]

Pathway: UDP-alpha-D-glucuronate biosynthesis (nucleotide-sugar biosynthesis) in Halogeometricum rufum.
